Ubiquinone and other terpenoid-quinone biosynthesis - Vogesella sp. XCS3
KEGG pathway vox00130
Organism: Vogesella sp. XCS3 (Prokaryotes > Bacteria > Betaproteobacteria > Vogesella)
Genes are placed on KEGG's reference pathway by orthology. The organism may not use every step.
Only part of this genome's gene assignments is listed here.
Class: Metabolism > Metabolism of cofactors and vitamins

Ubiquinone biosynthesis, prokaryotes, chorismate (+ polyprenyl-PP) => ubiquinol (module M00117, complete in this genome)
1) Chorismate <=> 4-Hydroxybenzoate. Reaction R01302.
2) 4-Hydroxybenzoate + all-trans-Polyprenyl diphosphate => 4-Hydroxy-3-polyprenylbenzoate. all-trans-Polyprenyl diphosphate + 4-Hydroxybenzoate <=> 4-Hydroxy-3-polyprenylbenzoate + Diphosphate (R05000, EC 2.5.1.39). Catalysed by 4-hydroxybenzoate polyprenyltransferase: ubiA (LCH97_00385).
3) 4-Hydroxy-3-polyprenylbenzoate => 2-Polyprenylphenol. 2-Polyprenylphenol + CO2 <=> 4-Hydroxy-3-polyprenylbenzoate (R04985, EC 4.1.1.98). Catalysed by 4-hydroxy-3-polyprenylbenzoate decarboxylase: ubiD (LCH97_14530).
4) 2-Polyprenylphenol => 2-Polyprenyl-6-hydroxyphenol. Reaction R08768.
5) 2-Polyprenyl-6-hydroxyphenol => 2-Polyprenyl-6-methoxyphenol. 2-Polyprenyl-6-hydroxyphenol + S-Adenosyl-L-methionine <=> 2-Polyprenyl-6-methoxyphenol + S-Adenosyl-L-homocysteine (R08769, EC 2.1.1.222). Catalysed by 2-polyprenyl-6-hydroxyphenyl methylase / 3-demethylubiquinone-9 3-methyltransferase: ubiG (LCH97_08520).
6) 2-Polyprenyl-6-methoxyphenol => 2-Methoxy-6-all-trans-polyprenyl-1,4-benzoquinol. Reaction R12658.
7) 2-Methoxy-6-all-trans-polyprenyl-1,4-benzoquinol => 5-Methoxy-2-methyl-3-(all-trans-polyprenyl)benzene-1,4-diol. S-Adenosyl-L-methionine + 2-Methoxy-6-all-trans-polyprenyl-1,4-benzoquinol <=> S-Adenosyl-L-homocysteine + 5-Methoxy-2-methyl-3-(all-trans-polyprenyl)benzene-1,4-diol (R09737, EC 2.1.1.201). Catalysed by demethylmenaquinone methyltransferase / 2-methoxy-6-polyprenyl-1,4-benzoquinol methylase: ubiE (LCH97_09295).
8) 5-Methoxy-2-methyl-3-(all-trans-polyprenyl)benzene-1,4-diol => 3-Demethylubiquinol. Reaction R12067.
9) 3-Demethylubiquinol => Ubiquinol. S-Adenosyl-L-methionine + 3-Demethylubiquinol <=> S-Adenosyl-L-homocysteine + Ubiquinol (R12657, EC 2.1.1.64). Catalysed by 2-polyprenyl-6-hydroxyphenyl methylase / 3-demethylubiquinone-9 3-methyltransferase: ubiG.

Further reactions
  Demethylmenaquinol => Menaquinol. Demethylmenaquinol + S-Adenosyl-L-methionine <=> Menaquinol + S-Adenosyl-L-homocysteine (R09736, EC 2.1.1.163). Catalysed by demethylmenaquinone methyltransferase / 2-methoxy-6-polyprenyl-1,4-benzoquinol methylase: ubiE.
  Futalosine => Dehypoxanthine futalosine. Futalosine + H2O <=> Dehypoxanthine futalosine + Hypoxanthine (R08587, EC 3.2.2.26). Catalysed by futalosine hydrolase: LCH97_11735.
  2-Polyprenyl-6-methoxy-1,4-benzoquinone + S-Adenosyl-L-methionine <=> 2-Polyprenyl-3-methyl-6-methoxy-1,4-benzoquinone + S-Adenosyl-L-homocysteine (R08774). Catalysed by demethylmenaquinone methyltransferase / 2-methoxy-6-polyprenyl-1,4-benzoquinol methylase: ubiE.

Modules complete in this genome
  Ubiquinone biosynthesis, prokaryotes, chorismate (+ polyprenyl-PP) => ubiquinol (M00117)
